Organism: Buchnera aphidicola APS Acyrthosiphon pisum, genome GCF_000009605.1 (Gammaproteobacteria); 2 of 11 orthologous groups of one pathway present.

- NrdB, Ribonucleotide reductase beta subunit (COG0208; EC 1.17.4.1): BU_RS00960 (WP_009874135.1, 376 aa)
- NrdA, Ribonucleotide reductase alpha subunit (COG0209; EC 1.17.4.1): BU_RS00965 (WP_009874136.1, 761 aa)
Not found in this genome: Cdd (COG0295), SsnA (COG0402), Upp (COG0035), PyrR (COG2065), Udk (COG0572), DeoA (COG0213), Tdk (COG1435), Udp (COG2820), URH1 (COG1957)

Pathway or system: Pyrimidine salvage.
